Organism: Vibrio genomosp. F10. Proteins placed by automatic annotation (unreviewed entries).

Member: tRNA (guanine(46)-N(7))-methyltransferase (EC 2.1.1.33). Genes: trmB (A6E14_02665, A0A1B9QW63)
  guanosine(46) in tRNA + S-adenosyl-L-methionine = N(7)-methylguanosine(46) in tRNA + S-adenosyl-L-homocysteine [RHEA:42708]

Pathway: N(7)-methylguanine-tRNA biosynthesis (trna modification) in Vibrio genomosp. F10.
